Pathway: Carbapenem biosynthesis - Streptomyces rubrolavendulae
KEGG pathway srn00332
Organism: Streptomyces rubrolavendulae (Prokaryotes > Bacteria > Actinomycetota > Streptomyces)
The steps and any description are KEGG's general ones. This genome's genes are matched to them by orthology.
Class: Metabolism > Biosynthesis of other secondary metabolites

[Reactions]
- L-Glutamate => L-Glutamyl 5-phosphate. ATP + L-Glutamate <=> ADP + L-Glutamyl 5-phosphate (R00239, EC 2.7.2.11). Catalysed by glutamate 5-kinase: proB (A4G23_01656).
- L-Glutamyl 5-phosphate => L-Glutamate 5-semialdehyde. L-Glutamate 5-semialdehyde + Orthophosphate + NADP+ <=> L-Glutamyl 5-phosphate + NADPH + H+ (R03313, EC 1.2.1.41). Catalysed by glutamate-5-semialdehyde dehydrogenase: proA (A4G23_01654).
